XMP biosynthesis via de novo pathway in Corticibacter populi

Class: Purine metabolism. Proteins placed by automatic annotation (unreviewed entries).

Sub-pathway: XMP from IMP
Step 1 of 1: IMP dehydrogenase (EC 1.1.1.205). Genes: guaB (D8I35_11090, A0A3M6QRR6)
  IMP + NAD(+) + H2O = XMP + NADH + H(+) [RHEA:11708]
